# tac4
Organism: Danio rerio

Receptors in cell-cell communication lists:
1. tacr1b: listed by ConnectomeDB2025; inferred from the human pair; PMID 11786503
2. tacr2: listed by ConnectomeDB2025; inferred from the human pair; PMID 11786503
3. tacr3l: listed by ConnectomeDB2025; inferred from the human pair; PMID 11786503